Organism: Acinetobacter higginsii. Proteins placed by automatic annotation (unreviewed entries).

Sub-pathway: XMP from xanthine
Step 1 of 1: xanthine phosphoribosyltransferase (EC 2.4.2.22). Genes: xpt (F902_00181, N9TEK2)
  XMP + diphosphate = xanthine + 5-phospho-alpha-D-ribose 1-diphosphate [RHEA:10800]

Pathway: XMP biosynthesis via salvage pathway (purine metabolism) in Acinetobacter higginsii.
